Type X secretion system in Desulfarculus baarsii DSM 2075

Genome GCF_000143965.1 (Thermodesulfobacteriota); 1 of 6 orthologous groups present.

- ZliS, Type X secretion system component, combines lysozyme-like N-acetylmuramidase GH108 and peptidoglycan hydrolase domains (COG3926): DEBA_RS16815 (WP_013257758.1, 180 aa), DEBA_RS16975 (WP_013258390.1, 183 aa)
Not found in this genome: ChiW (COG6077), ChiX (COG6078), ChiY (COG6079), ChiZ (COG6080), LydA (COG6081)
